EMBL GEMs Pyrinomonas methylaliphatogenes type strain K22: Transport, Inner Membrane
Organism: Pyrinomonas methylaliphatogenes type strain K22
85 reactions and 26 genes.
The model file names no subsystems; reactions are grouped by the subsystem or pathway that their identifiers have in BiGG, VMH, KEGG or MetaCyc, so a group may be only a fragment of its pathway.

1. 1,2 diacylglycerol transport via flipping (periplasm to cytoplasm, n-C12:0) (12DGR120tipp)
   1,2-Diacyl-sn-glycerol (didodecanoyl, n-C12:0) [periplasm] => 1,2-Diacyl-sn-glycerol (didodecanoyl, n-C12:0) [cytosol]

2. 1,2 diacylglycerol transport via flipping (periplasm to cytoplasm, n-C14:0) (12DGR140tipp)
   1,2-Diacyl-sn-glycerol (ditetradecanoyl, n-C14:0) [periplasm] => 1,2-Diacyl-sn-glycerol (ditetradecanoyl, n-C14:0) [cytosol]

3. 1,2 diacylglycerol transport via flipping (periplasm to cytoplasm, n-C14:1) (12DGR141tipp)
   1,2-Diacyl-sn-glycerol (ditetradec-7-enoyl, n-C14:1) [periplasm] => 1,2-Diacyl-sn-glycerol (ditetradec-7-enoyl, n-C14:1) [cytosol]

4. 1,2 diacylglycerol transport via flipping (periplasm to cytoplasm, n-C16:0) (12DGR160tipp)
   1,2-Diacyl-sn-glycerol (dihexadecanoyl, n-C16:0) [periplasm] => 1,2-Diacyl-sn-glycerol (dihexadecanoyl, n-C16:0) [cytosol]

5. 1,2 diacylglycerol transport via flipping (periplasm to cytoplasm, n-C16:1) (12DGR161tipp)
   1,2-Diacyl-sn-glycerol (dihexadec-9-enoyl, n-C16:1) [periplasm] => 1,2-Diacyl-sn-glycerol (dihexadec-9-enoyl, n-C16:1) [cytosol]

6. 1,2 diacylglycerol transport via flipping (periplasm to cytoplasm, n-C18:0) (12DGR180tipp)
   1,2-Diacyl-sn-glycerol (dioctadecanoyl, n-C18:0) [periplasm] => 1,2-Diacyl-sn-glycerol (dioctadecanoyl, n-C18:0) [cytosol]

7. 1,2 diacylglycerol transport via flipping (periplasm to cytoplasm, n-C18:1) (12DGR181tipp)
   1,2-Diacyl-sn-glycerol (dioctadec-11-enoyl, n-C18:1) [periplasm] => 1,2-Diacyl-sn-glycerol (dioctadec-11-enoyl, n-C18:1) [cytosol]

8. 2-Acyl-sn-glycero-3-phosphatidate (n-C14:0) transporter via facilitated diffusion (periplasm) (2AGPA140tipp)
   2-tetradecanoyl-sn-glycerol 3-phosphate [periplasm] => 2-tetradecanoyl-sn-glycerol 3-phosphate [cytosol]

9. 2-Acyl-sn-glycero-3-phosphatidate (n-C14:1) transporter via facilitated diffusion (periplasm) (2AGPA141tipp)
   2-tetradec-7-enoyl-sn-glycerol 3-phosphate [periplasm] => 2-tetradec-7-enoyl-sn-glycerol 3-phosphate [cytosol]

10. 2-Acyl-sn-glycero-3-phosphatidate (n-C16:1) transporter via facilitated diffusion (periplasm) (2AGPA161tipp)
   2-hexadec-9-enoyl-sn-glycerol 3-phosphate [periplasm] => 2-hexadec-9-enoyl-sn-glycerol 3-phosphate [cytosol]

11. 2-Acyl-sn-glycero-3-phosphoethanolamine (n-C12:0) transporter via facilitated diffusion (periplasm) (2AGPE120tipp)
   2-Acyl-sn-glycero-3-phosphoethanolamine (n-C12:0) [periplasm] => 2-Acyl-sn-glycero-3-phosphoethanolamine (n-C12:0) [cytosol]

12. 2-Acyl-sn-glycero-3-phosphoethanolamine (n-C14:0) transporter via facilitated diffusion (periplasm) (2AGPE140tipp)
   2-Acyl-sn-glycero-3-phosphoethanolamine (n-C14:0) [periplasm] => 2-Acyl-sn-glycero-3-phosphoethanolamine (n-C14:0) [cytosol]

13. 2-Acyl-sn-glycero-3-phosphoethanolamine (n-C14:1) transporter via facilitated diffusion (periplasm) (2AGPE141tipp)
   2-Acyl-sn-glycero-3-phosphoethanolamine (n-C14:1) [periplasm] => 2-Acyl-sn-glycero-3-phosphoethanolamine (n-C14:1) [cytosol]

14. 2-Acyl-sn-glycero-3-phosphoethanolamine (n-C18:1) transporter via facilitated diffusion (periplasm) (2AGPE181tipp)
   2-Acyl-sn-glycero-3-phosphoethanolamine (n-C18:1) [periplasm] => 2-Acyl-sn-glycero-3-phosphoethanolamine (n-C18:1) [cytosol]

15. 2-Acyl-sn-glycero-3-phosphoglycerol (n-C12:0) transporter via facilitated diffusion (periplasm) (2AGPG120tipp)
   2-Acyl-sn-glycero-3-phosphoglycerol (n-C12:0) [periplasm] => 2-Acyl-sn-glycero-3-phosphoglycerol (n-C12:0) [cytosol]

16. 2-Acyl-sn-glycero-3-phosphoglycerol (n-C14:0) transporter via facilitated diffusion (periplasm) (2AGPG140tipp)
   2-Acyl-sn-glycero-3-phosphoglycerol (n-C14:0) [periplasm] => 2-Acyl-sn-glycero-3-phosphoglycerol (n-C14:0) [cytosol]

17. 2-Acyl-sn-glycero-3-phosphoglycerol (n-C14:1) transporter via facilitated diffusion (periplasm) (2AGPG141tipp)
   2-Acyl-sn-glycero-3-phosphoglycerol (n-C14:1) [periplasm] => 2-Acyl-sn-glycero-3-phosphoglycerol (n-C14:1) [cytosol]

18. 2-Acyl-sn-glycero-3-phosphoglycerol (n-C18:1) transporter via facilitated diffusion (periplasm) (2AGPG181tipp)
   2-Acyl-sn-glycero-3-phosphoglycerol (n-C18:1) [periplasm] => 2-Acyl-sn-glycero-3-phosphoglycerol (n-C18:1) [cytosol]

19. 3,4DHBZ1t LPAREN pp RPAREN (3_4DHBZ1t_pp)
   H+ [periplasm] + 3,4-Dihydroxybenzoate [periplasm] <=> H+ [cytosol] + 3,4-Dihydroxybenzoate [cytosol]

20. 4 hydroxyphenylacetate transport in via proton symport periplasm (4HOXPACt2pp)
   H+ [periplasm] + 4-Hydroxyphenylacetate [periplasm] => H+ [cytosol] + 4-Hydroxyphenylacetate [cytosol]
   Genes: WP_041974132.1

21. D-alanyl-D-alanine (DalaDala) transport via ABC system (periplasm) (ALAALAabcpp)
   ATP [cytosol] + H2O [cytosol] + D-Alanyl-D-alanine [periplasm] => ADP [cytosol] + D-Alanyl-D-alanine [cytosol] + H+ [cytosol] + Phosphate [cytosol]

22. Arginine/agmatine antiport (periplasm) (ARGAGMt7pp)
   Agmatine [cytosol] + L-Arginine [periplasm] <=> L-Arginine [cytosol] + Agmatine [periplasm]
   Genes: WP_041973441.1

23. L-aspartate transport in via proton symport (periplasm) (ASPt2pp)
   L-Aspartate [periplasm] + H+ [periplasm] => L-Aspartate [cytosol] + H+ [cytosol]
   Genes: WP_099606186.1

24. Butanesulfonate transport via ABC system (periplasm) (BUTSO3abcpp)
   ATP [cytosol] + H2O [cytosol] + Butanesulfonate [periplasm] => ADP [cytosol] + Butanesulfonate [cytosol] + H+ [cytosol] + Phosphate [cytosol]

25. Calcium transport via ABC system (periplasm) (CA2abcpp), EC 3.6.3.8
   ATP [cytosol] + H2O [cytosol] + Calcium [periplasm] => ADP [cytosol] + Calcium [cytosol] + H+ [cytosol] + Phosphate [cytosol]
   Genes: WP_060635545.1

26. CO2 transporter via diffusion (periplasm) (CO2tpp)
   CO2 [periplasm] <=> CO2 [cytosol]
   Genes: none (spontaneous)

27. Chromate transport via ABC system (periplasm) (CRO4abcpp)
   ATP [cytosol] + H2O [cytosol] + Chromate [periplasm] => ADP [cytosol] + H+ [cytosol] + Phosphate [cytosol] + Chromate [cytosol]
   Genes: WP_041974184.1 and WP_041974186.1 and WP_083437560.1 and WP_099606154.1

28. D-alanine transport in via proton symport (periplasm) (DALAt2pp)
   D-Alanine [periplasm] + H+ [periplasm] => D-Alanine [cytosol] + H+ [cytosol]

29. D-arabinose transport via proton antiport (periplasm) (DARBt3ipp)
   H+ [periplasm] + D Arabinose [cytosol] => H+ [cytosol] + D Arabinose [periplasm]
   Genes: WP_041975084.1

30. Ethanesulfonate transport via ABC system (periplasm) (ETHSO3abcpp)
   ATP [cytosol] + H2O [cytosol] + Ethanesulfonate [periplasm] => ADP [cytosol] + Ethanesulfonate [cytosol] + H+ [cytosol] + Phosphate [cytosol]

31. Ethanol reversible transport via diffusion (periplasm) (ETOHtrpp)
   Ethanol [periplasm] <=> Ethanol [cytosol]
   Genes: none (spontaneous)

32. D-galacturonate transport via proton symport, reversible (periplasm) (GALURt2rpp)
   D-Galacturonate [periplasm] + H+ [periplasm] <=> D-Galacturonate [cytosol] + H+ [cytosol]
   Genes: WP_041973287.1 or WP_041973734.1

33. D-glucuronate transport via proton symport, reversible (periplasm) (GLCURt2rpp)
   D-Glucuronate [periplasm] + H+ [periplasm] <=> D-Glucuronate [cytosol] + H+ [cytosol]
   Genes: WP_041973287.1 or WP_041973734.1

34. L-glutamate transport via proton symport, reversible (periplasm) (GLUt2rpp)
   L-Glutamate [periplasm] + H+ [periplasm] <=> L-Glutamate [cytosol] + H+ [cytosol]
   Genes: WP_099606186.1

35. Glutathione export via ABC system (cytoplasm to periplasm) (GTHRDabc2pp)
   ATP [cytosol] + Reduced glutathione [cytosol] + H2O [cytosol] => ADP [cytosol] + H+ [cytosol] + Phosphate [cytosol] + Reduced glutathione [periplasm]
   Genes: WP_041973346.1

36. H2O transport via diffusion (periplasm) (H2Otpp)
   H2O [periplasm] <=> H2O [cytosol]
   Genes: none (spontaneous)

37. Hydrogen transport diffusion (periplasm) (H2tpp)
   H2 [periplasm] <=> H2 [cytosol]
   Genes: none (spontaneous)

38. Na+/myo-inositol symporter (periplasm) (INOSTt4pp)
   Myo-Inositol [periplasm] + Sodium [periplasm] => Myo-Inositol [cytosol] + Sodium [cytosol]
   Genes: WP_041979119.1

39. Isethionate transport via ABC system (periplasm) (ISETACabcpp)
   ATP [cytosol] + H2O [cytosol] + Isethionic acid [periplasm] => ADP [cytosol] + H+ [cytosol] + Isethionic acid [cytosol] + Phosphate [cytosol]

40. KDO(2)-lipid IV A transport via ABC system (periplasm) (K2L4Aabcpp)
   ATP [cytosol] + H2O [cytosol] + KDO(2)-lipid IV(A) [cytosol] => ADP [cytosol] + H+ [cytosol] + Phosphate [cytosol] + KDO(2)-lipid IV(A) [periplasm]
   Genes: WP_041973351.1 or WP_041977214.1

41. L-alanyl-L-glutamate transport in via proton symport (periplasm) (LALALGLUtpp)
   L-alanine-L-glutamate [periplasm] + H+ [periplasm] => L-alanine-L-glutamate [cytosol] + H+ [cytosol]

42. Methanol reversible transport via diffusion (periplasm) (MEOHtrpp)
   Methanol [periplasm] <=> Methanol [cytosol]
   Genes: none (spontaneous)

43. Oxalate:Formate antiporter (periplasm) (OXFOt4pp)
   Formate [cytosol] + Oxalate [periplasm] <=> Oxalate [cytosol] + Formate [periplasm]

44. Phosphatidate transport via ABC system (n-C12:0, periplasm) (PA120abcpp)
   ATP [cytosol] + H2O [cytosol] + 1,2-didodecanoyl-sn-glycerol 3-phosphate [cytosol] => ADP [cytosol] + H+ [cytosol] + Phosphate [cytosol] + 1,2-didodecanoyl-sn-glycerol 3-phosphate [periplasm]
   Genes: WP_041973351.1 or WP_041977214.1

45. Phosphatidate transport via ABC system (n-C14:0, periplasm) (PA140abcpp)
   ATP [cytosol] + H2O [cytosol] + 1,2-ditetradecanoyl-sn-glycerol 3-phosphate [cytosol] => ADP [cytosol] + H+ [cytosol] + Phosphate [cytosol] + 1,2-ditetradecanoyl-sn-glycerol 3-phosphate [periplasm]
   Genes: WP_041973351.1 or WP_041977214.1

46. Phosphatidate transport via ABC system (n-C14:1, periplasm) (PA141abcpp)
   ATP [cytosol] + H2O [cytosol] + 1,2-ditetradec-7-enoyl-sn-glycerol 3-phosphate [cytosol] => ADP [cytosol] + H+ [cytosol] + Phosphate [cytosol] + 1,2-ditetradec-7-enoyl-sn-glycerol 3-phosphate [periplasm]
   Genes: WP_041973351.1 or WP_041977214.1

47. Phosphatidate transport via ABC system (n-C16:0, periplasm) (PA160abcpp)
   ATP [cytosol] + H2O [cytosol] + 1,2-dihexadecanoyl-sn-glycerol 3-phosphate [cytosol] => ADP [cytosol] + H+ [cytosol] + Phosphate [cytosol] + 1,2-dihexadecanoyl-sn-glycerol 3-phosphate [periplasm]
   Genes: WP_041973351.1 or WP_041977214.1

48. Phosphatidate transport via ABC system (n-C16:1, periplasm) (PA161abcpp)
   ATP [cytosol] + H2O [cytosol] + 1,2-dihexadec-9-enoyl-sn-glycerol 3-phosphate [cytosol] => ADP [cytosol] + H+ [cytosol] + Phosphate [cytosol] + 1,2-dihexadec-9-enoyl-sn-glycerol 3-phosphate [periplasm]
   Genes: WP_041973351.1 or WP_041977214.1

49. Phosphatidate transport via ABC system (n-C18:0, periplasm) (PA180abcpp)
   ATP [cytosol] + H2O [cytosol] + 1,2-dioctadecanoyl-sn-glycerol 3-phosphate [cytosol] => ADP [cytosol] + H+ [cytosol] + Phosphate [cytosol] + 1,2-dioctadecanoyl-sn-glycerol 3-phosphate [periplasm]
   Genes: WP_041973351.1 or WP_041977214.1

50. Phosphatidate transport via ABC system (n-C18:1, periplasm) (PA181abcpp)
   ATP [cytosol] + H2O [cytosol] + 1,2-dioctadec-11-enoyl-sn-glycerol 3-phosphate [cytosol] => ADP [cytosol] + H+ [cytosol] + Phosphate [cytosol] + 1,2-dioctadec-11-enoyl-sn-glycerol 3-phosphate [periplasm]
   Genes: WP_041973351.1 or WP_041977214.1

51. Phenylacetic acid transport via sodium symport MSF (PACt3)
   Sodium [periplasm] + Phenylacetic acid [periplasm] <=> Sodium [cytosol] + Phenylacetic acid [cytosol]

52. Phosphatidylethanolamine transport via ABC system (n-C12:0, periplasm) (PE120abcpp)
   ATP [cytosol] + H2O [cytosol] + Phosphatidylethanolamine (didodecanoyl, n-C12:0) [cytosol] => ADP [cytosol] + H+ [cytosol] + Phosphate [cytosol] + Phosphatidylethanolamine (didodecanoyl, n-C12:0) [periplasm]
   Genes: WP_041973351.1 or WP_041977214.1

53. Phosphatidylethanolamine transport via ABC system (n-C14:0, periplasm) (PE140abcpp)
   ATP [cytosol] + H2O [cytosol] + Phosphatidylethanolamine (ditetradecanoyl, n-C14:0) [cytosol] => ADP [cytosol] + H+ [cytosol] + Phosphate [cytosol] + Phosphatidylethanolamine (ditetradecanoyl, n-C14:0) [periplasm]
   Genes: WP_041973351.1 or WP_041977214.1

54. Phosphatidylethanolamine transport via ABC system (n-C14:1, periplasm) (PE141abcpp)
   ATP [cytosol] + H2O [cytosol] + Phosphatidylethanolamine (ditetradec-7-enoyl, n-C14:1) [cytosol] => ADP [cytosol] + H+ [cytosol] + Phosphate [cytosol] + Phosphatidylethanolamine (ditetradec-7-enoyl, n-C14:1) [periplasm]
   Genes: WP_041973351.1 or WP_041977214.1

55. Phosphatidylethanolamine transport via ABC system (n-C16:0, periplasm) (PE160abcpp)
   ATP [cytosol] + H2O [cytosol] + Phosphatidylethanolamine (dihexadecanoyl, n-C16:0) [cytosol] => ADP [cytosol] + H+ [cytosol] + Phosphate [cytosol] + Phosphatidylethanolamine (dihexadecanoyl, n-C16:0) [periplasm]
   Genes: WP_041973351.1 or WP_041977214.1

56. Phosphatidylethanolamine transport via ABC system (n-C16:1, periplasm) (PE161abcpp)
   ATP [cytosol] + H2O [cytosol] + Phosphatidylethanolamine (dihexadec-9enoyl, n-C16:1) [cytosol] => ADP [cytosol] + H+ [cytosol] + Phosphate [cytosol] + Phosphatidylethanolamine (dihexadec-9enoyl, n-C16:1) [periplasm]
   Genes: WP_041973351.1 or WP_041977214.1

57. Phosphatidylethanolamine transport via ABC system (n-C18:0, periplasm) (PE180abcpp)
   ATP [cytosol] + H2O [cytosol] + Phosphatidylethanolamine (dioctadecanoyl, n-C18:0) [cytosol] => ADP [cytosol] + H+ [cytosol] + Phosphate [cytosol] + Phosphatidylethanolamine (dioctadecanoyl, n-C18:0) [periplasm]
   Genes: WP_041973351.1 or WP_041977214.1

58. Phosphatidylethanolamine transport via ABC system (n-C18:1, periplasm) (PE181abcpp)
   ATP [cytosol] + H2O [cytosol] + Phosphatidylethanolamine (dioctadec-11-enoyl, n-C18:1) [cytosol] => ADP [cytosol] + H+ [cytosol] + Phosphate [cytosol] + Phosphatidylethanolamine (dioctadec-11-enoyl, n-C18:1) [periplasm]
   Genes: WP_041973351.1 or WP_041977214.1

59. Phosphatidylglycerol transport via ABC system (n-C12:0, periplasm) (PG120abcpp)
   ATP [cytosol] + H2O [cytosol] + Phosphatidylglycerol (didodecanoyl, n-C12:0) [cytosol] => ADP [cytosol] + H+ [cytosol] + Phosphate [cytosol] + Phosphatidylglycerol (didodecanoyl, n-C12:0) [periplasm]
   Genes: WP_041973351.1 or WP_041977214.1

60. Phosphatidylglycerol transport via ABC system (n-C14:0, periplasm) (PG140abcpp)
   ATP [cytosol] + H2O [cytosol] + Phosphatidylglycerol (ditetradecanoyl, n-C14:0) [cytosol] => ADP [cytosol] + H+ [cytosol] + Phosphate [cytosol] + Phosphatidylglycerol (ditetradecanoyl, n-C14:0) [periplasm]
   Genes: WP_041973351.1 or WP_041977214.1

61. Phosphatidylglycerol transport via ABC system (n-C14:1, periplasm) (PG141abcpp)
   ATP [cytosol] + H2O [cytosol] + Phosphatidylglycerol (ditetradec-7-enoyl, n-C14:1) [cytosol] => ADP [cytosol] + H+ [cytosol] + Phosphate [cytosol] + Phosphatidylglycerol (ditetradec-7-enoyl, n-C14:1) [periplasm]
   Genes: WP_041973351.1 or WP_041977214.1

62. Phosphatidylglycerol transport via ABC system (n-C16:0, periplasm) (PG160abcpp)
   ATP [cytosol] + H2O [cytosol] + Phosphatidylglycerol (dihexadecanoyl, n-C16:0) [cytosol] => ADP [cytosol] + H+ [cytosol] + Phosphate [cytosol] + Phosphatidylglycerol (dihexadecanoyl, n-C16:0) [periplasm]
   Genes: WP_041973351.1 or WP_041977214.1

63. Phosphatidylglycerol transport via ABC system (n-C16:1, periplasm) (PG161abcpp)
   ATP [cytosol] + H2O [cytosol] + Phosphatidylglycerol (dihexadec-9-enoyl, n-C16:1) [cytosol] => ADP [cytosol] + H+ [cytosol] + Phosphate [cytosol] + Phosphatidylglycerol (dihexadec-9-enoyl, n-C16:1) [periplasm]
   Genes: WP_041973351.1 or WP_041977214.1

64. Phosphatidylglycerol transport via ABC system (n-C18:0, periplasm) (PG180abcpp)
   ATP [cytosol] + H2O [cytosol] + Phosphatidylglycerol (dioctadecanoyl, n-C18:0) [cytosol] => ADP [cytosol] + H+ [cytosol] + Phosphate [cytosol] + Phosphatidylglycerol (dioctadecanoyl, n-C18:0) [periplasm]
   Genes: WP_041973351.1 or WP_041977214.1

65. Phosphatidylglycerol transport via ABC system (n-C18:1, periplasm) (PG181abcpp)
   ATP [cytosol] + H2O [cytosol] + Phosphatidylglycerol (dioctadec-11-enoyl, n-C18:1) [cytosol] => ADP [cytosol] + H+ [cytosol] + Phosphate [cytosol] + Phosphatidylglycerol (dioctadec-11-enoyl, n-C18:1) [periplasm]
   Genes: WP_041973351.1 or WP_041977214.1

66. Phosphatidylglycerophosphate transport via ABC system (n-C12:0, periplasm) (PGP120abcpp)
   ATP [cytosol] + H2O [cytosol] + Phosphatidylglycerophosphate (didodecanoyl, n-C12:0) [cytosol] => ADP [cytosol] + H+ [cytosol] + Phosphate [cytosol] + Phosphatidylglycerophosphate (didodecanoyl, n-C12:0) [periplasm]
   Genes: WP_041973351.1 or WP_041977214.1

67. Phosphatidylglycerophosphate transport via ABC system (n-C14:0, periplasm) (PGP140abcpp)
   ATP [cytosol] + H2O [cytosol] + Phosphatidylglycerophosphate (ditetradecanoyl, n-C14:0) [cytosol] => ADP [cytosol] + H+ [cytosol] + Phosphate [cytosol] + Phosphatidylglycerophosphate (ditetradecanoyl, n-C14:0) [periplasm]
   Genes: WP_041973351.1 or WP_041977214.1

68. Phosphatidylglycerophosphate transport via ABC system (n-C14:1, periplasm) (PGP141abcpp)
   ATP [cytosol] + H2O [cytosol] + Phosphatidylglycerophosphate (ditetradec-7-enoyl, n-C14:1) [cytosol] => ADP [cytosol] + H+ [cytosol] + Phosphate [cytosol] + Phosphatidylglycerophosphate (ditetradec-7-enoyl, n-C14:1) [periplasm]
   Genes: WP_041973351.1 or WP_041977214.1

69. Phosphatidylglycerophosphate transport via ABC system (n-C16:0, periplasm) (PGP160abcpp)
   ATP [cytosol] + H2O [cytosol] + Phosphatidylglycerophosphate (dihexadecanoyl, n-C16:0) [cytosol] => ADP [cytosol] + H+ [cytosol] + Phosphate [cytosol] + Phosphatidylglycerophosphate (dihexadecanoyl, n-C16:0) [periplasm]
   Genes: WP_041973351.1 or WP_041977214.1

70. Phosphatidylglycerophosphate transport via ABC system (n-C16:1, periplasm) (PGP161abcpp)
   ATP [cytosol] + H2O [cytosol] + Phosphatidylglycerophosphate (dihexadec-9-enoyl, n-C16:1) [cytosol] => ADP [cytosol] + H+ [cytosol] + Phosphate [cytosol] + Phosphatidylglycerophosphate (dihexadec-9-enoyl, n-C16:1) [periplasm]
   Genes: WP_041973351.1 or WP_041977214.1

71. Phosphatidylglycerophosphate transport via ABC system (n-C18:0, periplasm) (PGP180abcpp)
   ATP [cytosol] + H2O [cytosol] + Phosphatidylglycerophosphate (dioctadecanoyl, n-C18:0) [cytosol] => ADP [cytosol] + H+ [cytosol] + Phosphate [cytosol] + Phosphatidylglycerophosphate (dioctadecanoyl, n-C18:0) [periplasm]
   Genes: WP_041973351.1 or WP_041977214.1

72. Phosphatidylglycerophosphate transport via ABC system (n-C18:1, periplasm) (PGP181abcpp)
   ATP [cytosol] + H2O [cytosol] + Phosphatidylglycerophosphate (dioctadec-11-enoyl, n-C18:1) [cytosol] => ADP [cytosol] + H+ [cytosol] + Phosphate [cytosol] + Phosphatidylglycerophosphate (dioctadec-11-enoyl, n-C18:1) [periplasm]
   Genes: WP_041973351.1 or WP_041977214.1

73. Protoheme transport via ABC system (periplasm) (PHEMEabcpp), EC 3.6.3.41
   ATP [cytosol] + H2O [cytosol] + Protoheme [cytosol] => ADP [cytosol] + H+ [cytosol] + Phosphate [cytosol] + Protoheme [periplasm]
   Genes: WP_041977473.1 and WP_041977477.1 and WP_041977479.1

74. Inorganic diphosphatase (one proton translocation) (periplasm) (PPA_1pp), EC 3.6.1.1
   H2O [cytosol] + Diphosphate [cytosol] => 2 Phosphate [cytosol] + H+ [periplasm]
   Genes: WP_041978211.1

75. Na+/Propionate symporter (periplasm) (PPAt4pp)
   Sodium [periplasm] + Propionate (n-C3:0) [periplasm] => Sodium [cytosol] + Propionate (n-C3:0) [cytosol]
   Genes: WP_041973921.1 or WP_041975751.1

76. Na+/Proline-L symporter (periplasm) (PROt4pp)
   Sodium [periplasm] + L-Proline [periplasm] => Sodium [cytosol] + L-Proline [cytosol]
   Genes: WP_041973921.1 or WP_041975751.1

77. Pyridoxamine import (PYDAMtpp)
   Pyridoxamine [periplasm] => Pyridoxamine [cytosol]

78. D-ribose transport via ABC system (periplasm) (RIBabcpp), EC 3.6.3.17
   ATP [cytosol] + H2O [cytosol] + D-Ribose [periplasm] => ADP [cytosol] + H+ [cytosol] + Phosphate [cytosol] + D-Ribose [cytosol]
   Genes: WP_041973207.1

79. Sulfite transport via ABC system (periplasm) (SO3abcpp)
   ATP [cytosol] + H2O [cytosol] + Sulfite [periplasm] => ADP [cytosol] + H+ [cytosol] + Phosphate [cytosol] + Sulfite [cytosol]
   Genes: WP_041974184.1 and WP_041974186.1 and WP_083437560.1 and WP_099606154.1

80. Sulfoacetate transport via ABC system (periplasm) (SULFACabcpp)
   ATP [cytosol] + H2O [cytosol] + Sulfoacetate [periplasm] => ADP [cytosol] + H+ [cytosol] + Phosphate [cytosol] + Sulfoacetate [cytosol]

81. Taurine transport via ABC system (periplasm) (TAURabcpp), EC 3.6.3.36
   ATP [cytosol] + H2O [cytosol] + Taurine [periplasm] => ADP [cytosol] + H+ [cytosol] + Phosphate [cytosol] + Taurine [cytosol]

82. UHBZ1t LPAREN pp RPAREN (UHBZ1t_pp)
   H+ [periplasm] + 4-Hydroxybenzoate [periplasm] <=> 4-Hydroxybenzoate [cytosol] + H+ [cytosol]

83. D-xylose transport via ABC system (periplasm) (XYLabcpp)
   ATP [cytosol] + H2O [cytosol] + D-Xylose [periplasm] => ADP [cytosol] + H+ [cytosol] + Phosphate [cytosol] + D-Xylose [cytosol]
   Genes: WP_041973112.1 and WP_041973555.1 and WP_099606140.1

84. Indole transport via proton symport, irreversible (periplasm) (INDOLEt2pp)
   H+ [cytosol] + Indole [cytosol] => H+ [periplasm] + Indole [periplasm]
   Genes: WP_041975798.1

85. Indole transport via proton symport, reversible (periplasm) (INDOLEt2rpp)
   H+ [periplasm] + Indole [periplasm] <=> H+ [cytosol] + Indole [cytosol]